One subsystem of EMBL GEMs Aminomonas paucivorans DSM 12260, a genome-scale metabolic model of Aminomonas paucivorans DSM 12260: 15 reactions and 10 genes.
The model file names no subsystems; reactions are grouped by the subsystem or pathway that their identifiers have in BiGG, VMH, KEGG or MetaCyc, so a group may be only a fragment of its pathway.

reaction | equation | compartment | EC | gene rule | PMID
Alkaline phosphatase  Dihydroneopterin | 2-Amino-4-hydroxy-6-(erythro-1,2,3-trihydroxypropyl)dihydropteridine triphosphate + 3 H2O => Dihydroneopterin + 2 H+ + 3 Phosphate | cytosol | 3.1.3.1 | WP_006301370.1 | -
Formimidoyltransferase cyclodeaminase reversible | 2 H+ + 5forthf c => 5,10-Methenyltetrahydrofolate + Ammonium | cytosol | 4.3.1.4 | - | -
Methenyltetrahydrofolate cyclohydrolase | H2O + 5,10-Methenyltetrahydrofolate <=> 10-Formyltetrahydrofolate + H+ | cytosol | 3.5.4.9 | WP_006300873.1 or WP_006300880.1 or WP_006301068.1 | -
Methylenetetrahydrofolate dehydrogenase (NADP) | 5,10-Methylenetetrahydrofolate + Nicotinamide adenine dinucleotide phosphate <=> 5,10-Methenyltetrahydrofolate + Nicotinamide adenine dinucleotide phosphate - reduced | cytosol | 1.5.1.5 | WP_006300873.1 | -
Tetrahydrofolate aminomethyltransferase | H2O + 5,10-Methenyltetrahydrofolate => 5-Formyltetrahydrofolate + H+ | cytosol | 2.1.2.10 | WP_006301999.1 | -
5-Formyltetrahydrofolate | 5-Formyltetrahydrofolate + L-Glutamate + H+ => 5,6,7,8-Tetrahydrofolate + N-Formyl-L-glutamate | cytosol | 2.1.2.5 | WP_006301066.1 | -
Formate-tetrahydrofolate ligase | ATP + Formate + 5,6,7,8-Tetrahydrofolate => 10-Formyltetrahydrofolate + ADP + Phosphate | cytosol | 6.3.4.3 | WP_006299701.1 or WP_006300873.1 | -
Formimidoyltransferase cyclodeaminase | L-Glutamate + 5forthf c <=> H+ + 5,6,7,8-Tetrahydrofolate + N-Formimidoyl-L-glutamate | cytosol | 4.3.1.4 | WP_006301066.1 | -
Glycolaldehyde dehydrogenase | Glycolaldehyde + H2O + Nicotinamide adenine dinucleotide => Glycolate + 2 H+ + Nicotinamide adenine dinucleotide - reduced | cytosol | 1.2.1.21 | - | -
2-amino-4-hydroxy-6-hydroxymethyldihydropteridine diphosphokinase | ATP + 2 Amino 4 hydroxy 6 hydroxymethyl 7 8 dihydropteridine => AMP + H+ + 2 Amino 4 hydroxy 6 hydroxymethyl 7 8 dihydropteridine diphosphate | cytosol | - | WP_006300616.1 | -
Dihydropteroate synthase | 4-Aminobenzoate + 2 Amino 4 hydroxy 6 hydroxymethyl 7 8 dihydropteridine diphosphate => Dihydropteroate + Diphosphate | cytosol | 2.5.1.15 | WP_006300616.1 or WP_006300617.1 | -
Methylenetetrahydrofolate dehydrogenase  NAD | 5,10-Methylenetetrahydrofolate + Nicotinamide adenine dinucleotide => 5,10-Methenyltetrahydrofolate + Nicotinamide adenine dinucleotide - reduced | cytosol | 1.5.1.15 | WP_006300873.1 | -
5,10-methylenetetrahydrofolate reductase (NADH) | 2 H+ + 5,10-Methylenetetrahydrofolate + Nicotinamide adenine dinucleotide - reduced => 5-Methyltetrahydrofolate + Nicotinamide adenine dinucleotide | cytosol | 1.5.1.20 | WP_006299806.1 | -
5,10-methylenetetrahydrofolate reductase (NADH) | H+ + 5,10-Methylenetetrahydrofolate + Nicotinamide adenine dinucleotide - reduced => 5-Methyltetrahydrofolate + Nicotinamide adenine dinucleotide | cytosol | 1.5.1.20 | WP_006299806.1 | -
5 10 methylenetetrahydrofolatereductase  NADPH | 2 H+ + 5,10-Methylenetetrahydrofolate + Nicotinamide adenine dinucleotide phosphate - reduced => 5-Methyltetrahydrofolate + Nicotinamide adenine dinucleotide phosphate | cytosol | 1.5.1.20 | WP_006299806.1 | -

Subsystem: Folate Metabolism